Organism: Halanaerobium kushneri. Proteins placed by automatic annotation (unreviewed entries).

Sub-pathway: (S)-lactate from pyruvate
Step 1 of 1: L-lactate dehydrogenase (EC 1.1.1.27). Genes: ldh (SAMN05421834_101158, A0A1N6PP41)
  (S)-lactate + NAD(+) = pyruvate + NADH + H(+) [RHEA:23444]

Pathway: pyruvate fermentation to lactate (fermentation) in Halanaerobium kushneri.
